A KEGG organism pathway
Organism: Duffyella gerundensis (Prokaryotes > Bacteria > Enterobacteria > Duffyella)
Derived from the reference map by orthology, which does not show that the pathway is active here.

## Reaction sequence 1
1) Sulfate <=> Adenylyl sulfate. ATP + Sulfate <=> Diphosphate + Adenylyl sulfate (R00529, EC 2.7.7.4). Catalysed by sulfate adenylyltransferase subunit 1: cysN (EM595_2809); sulfate adenylyltransferase subunit 2: cysD (EM595_2810).
2) Adenylyl sulfate => 3'-Phosphoadenylyl sulfate. ATP + Adenylyl sulfate <=> ADP + 3'-Phosphoadenylyl sulfate (R00509, EC 2.7.1.25). Catalysed by adenylylsulfate kinase: cysC (EM595_2808).
3) 3'-Phosphoadenylyl sulfate => Sulfite. Thioredoxin + 3'-Phosphoadenylyl sulfate <=> Thioredoxin disulfide + Sulfite + Adenosine 3',5'-bisphosphate (R02021, EC 1.8.4.8). Catalysed by phosphoadenosine phosphosulfate reductase: cysH (EM595_2812).
4) Sulfite <=> Hydrogen sulfide. Hydrogen sulfide + 3 NADP+ + 3 H2O <=> Sulfite + 3 NADPH + 3 H+ (R00858, EC 1.8.1.2). Catalysed by sulfite reductase (NADPH) flavoprotein alpha-component: cysJ (EM595_2814); sulfite reductase (NADPH) hemoprotein beta-component: cysI (EM595_2813).

## Reaction sequence 2
1) L-Serine => O-Acetyl-L-serine. L-Serine + Acetyl-CoA <=> O-Acetyl-L-serine + CoA (R00586, EC 2.3.1.30). Catalysed by serine O-acetyltransferase: cysE (EM595_0090).
2) O-Acetyl-L-serine + Hydrogen sulfide => L-Cysteine. O-Acetyl-L-serine + Hydrogen sulfide <=> L-Cysteine + Acetate (R00897, EC 2.5.1.47). Catalysed by cysteine synthase: cysK (EM595_2605).

## Further reactions
- 3'-Phosphoadenylyl sulfate => Adenylyl sulfate. 3'-Phosphoadenylyl sulfate + H2O <=> Adenylyl sulfate + Orthophosphate (R00508, EC 3.1.3.7). Catalysed by 3'(2'), 5'-bisphosphate nucleotidase: cysQ (EM595_3079).
- O-Succinyl-L-homoserine + Hydrogen sulfide => Succinate + L-Homocysteine. O-Succinyl-L-homoserine + Hydrogen sulfide <=> L-Homocysteine + Succinate (R01288, EC 2.5.1.48). Catalysed by cystathionine gamma-synthase: metB (EM595_0119).
- Thiosulfate => Sulfite. Thiosulfate + Cyanide ion <=> Sulfite + Thiocyanate (R01931, EC 2.8.1.1). Catalysed by thiosulfate/3-mercaptopyruvate sulfurtransferase: sseA (EM595_2679); thiosulfate sulfurtransferase: EM595_0299.
- L-Homoserine => O-Succinyl-L-homoserine. Succinyl-CoA + L-Homoserine <=> CoA + O-Succinyl-L-homoserine (R01777, EC 2.3.1.46). Catalysed by homoserine O-succinyltransferase/O-acetyltransferase: metA (EM595_3235).
- Taurine => Sulfite. Taurine + 2-Oxoglutarate + Oxygen <=> Sulfite + Aminoacetaldehyde + Succinate + CO2 (R05320, EC 1.14.11.17). Catalysed by taurine dioxygenase: tauD (EM595_0350).
- Alkanesulfonate => Sulfite. Alkanesulfonate + Reduced FMN + Oxygen <=> Aldehyde + FMN + Sulfite + H2O (R07210, EC 1.14.14.5). Catalysed by FMN reductase: ssuE (EM595_1316); alkanesulfonate monooxygenase: ssuD (EM595_1314).
- Methanesulfonic acid => Sulfite. Methanesulfonic acid + Reduced FMN + Oxygen <=> FMN + Sulfite + H2O + Formaldehyde (R10206, EC 1.14.14.34, 1.14.14.5). Catalysed by FMN reductase: ssuE; alkanesulfonate monooxygenase: ssuD.

## Other genes on the map
- cysP (EM595_2616): Thiosulfate-binding protein precursor [K02048]
- sbp (EM595_0097): Sulfate-binding protein precursor [K23163]
- cysT (EM595_2615): putative sulfate transport system permease protein cysT [K02046]
- cysW (EM595_2614): Sulfate transport system permease protein cysW [K02047]
- cysA (EM595_2613): ATP-binding component of sulfate permease A protein [K02045; EC 7.3.2.3]
- tauA (EM595_0347): Taurine-binding periplasmic protein precursor [K15551]
- tauC (EM595_0349): Taurine transport permease protein tauC [K15552]
- tauB (EM595_0348): taurine ATP-binding component of a transport system [K10831; EC 7.6.2.7]
- ssuA (EM595_1315): putative aliphatic sulfonates-binding protein precursor [K15553]
- ssuC (EM595_1313): Sulfonate transport permease protein ssuC [K15554]
- ssuB (EM595_1312): Sulfonate import ATP-binding protein ssuB [K15555; EC 7.6.2.14]

Name of this pathway: Sulfur metabolism - Duffyella gerundensis
KEGG pathway ege00920
Class: Metabolism > Energy metabolism

Sulfur is an essential element for life and the metabolism of organic sulfur compounds plays an important role in the global sulfur cycle. Sulfur occurs in various oxidation states ranging from +6 in sulfate to -2 in sulfide (H2S). Sulfate reduction can occur in both an energy consuming assimilatory pathway and an energy producing dissimilatory pathway. The assimilatory pathway, which is found in a wide range of organisms, produces reduced sulfur compounds for the biosynthesis of S-containing amino acids and does not lead to direct excretion of sulfide. In the dissimilatory pathway, which is restricted to obligatory anaerobic bacterial and archaeal lineages, sulfate (or sulfur) is the terminal electron acceptor of the respiratory chain producing large quantities of inorganic sulfide. Both pathways start from the activation of sulfate by reaction with ATP to form adenylyl sulfate (APS). In the assimilatory pathway APS is converted to 3'-phosphoadenylyl sulfate (PAPS) and then reduced to sulfite, and sulfite is further reduced to sulfide by the assimilatory sulfite reductase. In the dissimilatory pathway APS is directly reduced to sulfite, and sulfite is further reduced to sulfide by the dissimilatory sulfite reductase. The capacity for oxidation of sulfur is quite widespread among bacteria and archaea, comprising phototrophs and chemolithoautotrophs. The SOX (sulfur-oxidation) system is a well-known sulfur oxidation pathway and is found in both photosynthetic and non-photosynthetic sulfur-oxidizing bacteria. Green sulfur bacteria and purple sulfur bacteria carry out anoxygenic photosynthesis with reduced sulfur compounds such as sulfide and elemental sulfur, as well as thiosulfate (in some species with the SOX system), as the electron donor for photoautotrophic growth. In some chemolithoautotrophic sulfur oxidizers (such as Thiobacillus denitrificans), it has been suggested that dissimilatory sulfur reduction enzymes operate in the reverse direction, forming a sulfur oxidation pathway from sulfite to APS and then to sulfate.

## Modules complete in this genome
- Cysteine biosynthesis, serine => cysteine (M00021)
- Assimilatory sulfate reduction, sulfate => H2S (M00176)
